AMP biosynthesis via de novo pathway in Halanaeroarchaeum sulfurireducens

Class: Purine metabolism. Proteins placed by automatic annotation (unreviewed entries).

Sub-pathway: AMP from IMP
Step 1 of 2: adenylosuccinate synthase (EC 6.3.4.4). Genes: purA (HLASF_1302, A0A0F7PEP0)
  IMP + L-aspartate + GTP = N(6)-(1,2-dicarboxyethyl)-AMP + GDP + phosphate + 2 H(+) [RHEA:15753]
